Organism: Vaccinium macrocarpon
Source: MapMan bin assignment (PLAZA 5.0)

Genes assigned to this bin (1):
- vmacro09002

MapMan bin: RNA processing > RNA 5'-end capping > CBP80-CBP20 mRNA Cap-Binding complex (CBC) > component CBP20
Identifier: 16.1.3.2
Parent bin: RNA processing > RNA 5'-end capping > CBP80-CBP20 mRNA Cap-Binding complex (CBC)
